MapMan bin: DNA damage response > nucleotide excision repair (NER) > multi-functional TFIIh complex
Species: Durio zibethinus
Database: MapMan bin assignment (PLAZA 5.0)
Identifier: 14.6.3
Parent bin: DNA damage response > nucleotide excision repair (NER)
Child terms with annotated genes: DNA damage response > nucleotide excision repair (NER) > multi-functional TFIIh complex > CAK kinase module (4); DNA damage response > nucleotide excision repair (NER) > multi-functional TFIIh complex > core module (12)

DNA damage response > nucleotide excision repair (NER) > multi-functional TFIIh complex > CAK kinase module (4):
- Duzib205G0745
- Duzib068G1312
- Duzib177G0724
- Duzib147G0575

DNA damage response > nucleotide excision repair (NER) > multi-functional TFIIh complex > core module (12):
- Duzib041G0760
- Duzib209G0004
- Duzib150G1314
- Duzib084G0223
- Duzib211G0289
- Duzib192G0974
- Duzib235G1364
- Duzib093G1836
- Duzib150G0641
- Duzib205G0291
- Duzib084G0284
- Duzib168G0397
